A KEGG organism pathway
Organism: Tepidanaerobacter acetatoxydans Re1 (Prokaryotes > Bacteria > Clostridia > Tepidanaerobacter)
The steps and any description are KEGG's general ones. This genome's genes are matched to them by orthology.
Only part of this genome's gene assignments is listed here.

## Reactions
- 1,2-Diacyl-sn-glycerol => Phosphatidate. ATP + 1,2-Diacyl-sn-glycerol <=> ADP + Phosphatidate (R02240, EC 2.7.1.107). Catalysed by diacylglycerol kinase (ATP): TepRe1_1113.
- Heptaprenylglycerol => Diacetylheptaprenylglycerol. Heptaprenylglycerol + 2 Acetyl-CoA <=> Diacetylheptaprenylglycerol + 2 CoA (R12701, EC 2.3.1.-). Catalysed by heptaprenylglycerol acetyltransferase: TepRe1_0493.
- sn-Glycerol 3-phosphate => 1-Acyl-sn-glycerol 3-phosphate. Acyl phosphate + sn-Glycerol 3-phosphate <=> 1-Acyl-sn-glycerol 3-phosphate + Orthophosphate (R12241, EC 2.3.1.275). Catalysed by acyl phosphate:glycerol-3-phosphate acyltransferase: TepRe1_0567.

This pathway is Glycerophospholipid metabolism - Tepidanaerobacter acetatoxydans Re1.
KEGG pathway tep00564
Class: Metabolism > Lipid metabolism
